Pentose and glucuronate interconversions - Mirounga leonina (Southern elephant seal)
KEGG pathway mlx00040
Organism: Mirounga leonina (Southern elephant seal) (Eukaryotes > Animals > Mammals > Carnivora)
Genes are placed on KEGG's reference pathway by orthology. The organism may not use every step.
Class: Metabolism > Carbohydrate metabolism

Glucuronate pathway (uronate pathway) (module M00014, complete in this genome):
1. UDP-glucose <=> UDP-glucuronate. UDP-glucose + H2O + 2 NAD+ <=> UDP-glucuronate + 2 NADH + 2 H+ (R00286, EC 1.1.1.22). Catalysed by UDPglucose 6-dehydrogenase: UGDH (118010601).
2. UDP-glucuronate <=> beta-D-Glucuronoside. UDP-glucuronate + ROH <=> UDP + beta-D-Glucuronoside (R01383, EC 2.4.1.17). Catalysed by glucuronosyltransferase: 118010479, 118010480, 118011719.
3. beta-D-Glucuronoside => D-Glucuronate. H2O + beta-D-Glucuronoside <=> D-Glucuronate + Alcohol (R01478, EC 3.2.1.31). Catalysed by beta-glucuronidase: GUSB (117999537); klotho: KL (118009189).
4. D-Glucuronate <=> L-Gulonate. L-Gulonate + NADP+ <=> D-Glucuronate + NADPH + H+ (R01481, EC 1.1.1.2). Catalysed by alcohol dehydrogenase (NADP+): AKR1A1 (118019480).
5. L-Gulonate <=> 3-Dehydro-L-gulonate. L-Gulonate + NAD+ <=> 3-Dehydro-L-gulonate + NADH + H+ (R02640, EC 1.1.1.45). Catalysed by L-gulonate 3-dehydrogenase: CRYL1 (118009602).
6. 3-Dehydro-L-gulonate <=> L-Xylulose. Reaction R01905. No gene is listed for this step.
7. L-Xylulose <=> Xylitol. Xylitol + NADP+ <=> L-Xylulose + NADPH + H+ (R01904, EC 1.1.1.10). Catalysed by L-xylulose reductase: DCXR (118024427).
8. Xylitol <=> D-Xylulose. Xylitol + NAD+ <=> D-Xylulose + NADH + H+ (R01896, EC 1.1.1.14). Catalysed by L-iditol 2-dehydrogenase: SORD (118003123).
9. D-Xylulose <=> D-Xylulose 5-phosphate. ATP + D-Xylulose <=> ADP + D-Xylulose 5-phosphate (R01639, EC 2.7.1.17). Catalysed by xylulokinase: XYLB (118001980).

Further reactions:
  D-Glucose 1-phosphate => UDP-glucose. UTP + D-Glucose 1-phosphate <=> Diphosphate + UDP-glucose (R00289, EC 2.7.7.9). Catalysed by UTP--glucose-1-phosphate uridylyltransferase: UGP2 (118008063).
  Xylitol <=> D-Xylose. Xylitol + NADP+ <=> D-Xylose + NADPH + H+ (R01431, EC 1.1.1.21). Catalysed by aldehyde reductase: AKR1B1 (118021111).
  D-Xylose => D-Xylonolactone. D-Xylose + NADP+ <=> D-Xylonolactone + NADPH + H+ (R01430, EC 1.1.1.179). Catalysed by dihydrodiol dehydrogenase / D-xylose 1-dehydrogenase (NADP): DHDH (117998244).
  D-Ribulose 5-phosphate <=> D-Xylulose 5-phosphate (R01529, EC 5.1.3.1). Catalysed by ribulose-phosphate 3-epimerase: 118010704, RPE (118012089).
  D-Ribulose <=> D-Ribulose 5-phosphate. ATP + D-Ribulose <=> ADP + D-Ribulose 5-phosphate (R01526, EC 2.7.1.47). Catalysed by D-ribulokinase: FGGY (118019353).
  L-Arabitol <=> L-Arabinose. L-Arabitol + NAD+ <=> L-Arabinose + NADH + H+ (R01758, EC 1.1.1.21). Catalysed by aldehyde reductase: AKR1B1.
  L-Arabitol <=> L-Arabinose. L-Arabitol + NADP+ <=> L-Arabinose + NADPH + H+ (R01759, EC 1.1.1.21). Catalysed by aldehyde reductase: AKR1B1.
  D-Ribitol 5-phosphate <=> CDP-ribitol. CTP + D-Ribitol 5-phosphate <=> Diphosphate + CDP-ribitol (R02921, EC 2.7.7.40). Catalysed by D-ribitol-5-phosphate cytidylyltransferase: CRPPA (118020825).

Modules complete in this genome:
  Ascorbate biosynthesis, animals, glucose-1P => ascorbate (M00129)
  Glucuronate pathway (uronate pathway) (M00014)
